Organism: Secundilactobacillus mixtipabuli. Proteins placed by automatic annotation (unreviewed entries).

Sub-pathway: menaquinol from 1,4-dihydroxy-2-naphthoate
Step 2 of 2: demethylmenaquinone methyltransferase (EC 2.1.1.163). Genes: ubiE (IWT30_00913, A0A1Z5IAX6)
  a 2-demethylmenaquinol + S-adenosyl-L-methionine = a menaquinol + S-adenosyl-L-homocysteine + H(+) [RHEA:42640]

Not placed at a step:
Other members. Genes: rspA_1 (IWT30_00465, A0A1Z5IAG0), menA_2 (IWT30_01920, A0A1Z5IET1)

Pathway: menaquinone biosynthesis (quinol/quinone metabolism) in Secundilactobacillus mixtipabuli.
